Organism: Oryza sativa ssp. indica
Source: MapMan bin assignment (PLAZA 5.0)

Component RPT1 (2):
OsR498G0204898000.01, OsR498G0611759900.01

Component RPT2 (2):
OsR498G0715009600.01, OsR498G0305759700.01

Component RPT3 (1):
OsR498G0203583700.01

Component RPT4 (2):
OsR498G0203165400.01, OsR498G0612915100.01

Component RPT5 (2):
OsR498G0204963000.01, OsR498G0611703100.01

Component RPT6 (2):
OsR498G0203187400.01, OsR498G0612887100.01

MapMan bin: Protein homeostasis > ubiquitin-proteasome system > 26S proteasome > 19S regulatory particle > ATPase components
Identifier: 19.2.5.2.1
Parent bin: Protein homeostasis > ubiquitin-proteasome system > 26S proteasome > 19S regulatory particle
Child terms with annotated genes: Protein homeostasis > ubiquitin-proteasome system > 26S proteasome > 19S regulatory particle > ATPase components > regulatory component RPT1 (2); Protein homeostasis > ubiquitin-proteasome system > 26S proteasome > 19S regulatory particle > ATPase components > regulatory component RPT2 (2); Protein homeostasis > ubiquitin-proteasome system > 26S proteasome > 19S regulatory particle > ATPase components > regulatory component RPT3 (1); Protein homeostasis > ubiquitin-proteasome system > 26S proteasome > 19S regulatory particle > ATPase components > regulatory component RPT4 (2); Protein homeostasis > ubiquitin-proteasome system > 26S proteasome > 19S regulatory particle > ATPase components > regulatory component RPT5 (2); Protein homeostasis > ubiquitin-proteasome system > 26S proteasome > 19S regulatory particle > ATPase components > regulatory component RPT6 (2)
